# Ribosome - Dictyoglomus thermophilum
KEGG pathway dth03010
Organism: Dictyoglomus thermophilum (Prokaryotes > Bacteria > Dictyoglomota > Dictyoglomus)
The steps and any description are KEGG's general ones. This genome's genes are matched to them by orthology.
Class: Genetic Information Processing > Translation

## Genes
rrs_1 (DICTH_0617): 16S ribosomal RNA [K01977]
rrs_2 (DICTH_1107): 16S ribosomal RNA [K01977]
rrl_1 (DICTH_0621): 23S ribosomal RNA [K01980]
rrl_2 (DICTH_1101): 23S ribosomal RNA [K01980]
rrf_1 (DICTH_0622): 5S ribosomal RNA [K01985]
rrf_2 (DICTH_1100): 5S ribosomal RNA [K01985]
DICTH_1270: ribosomal protein S1, putative [K02945]
rpsB (DICTH_1078): ribosomal protein S2 [K02967]
rpsC (DICTH_0843): ribosomal protein S3 [K02982]
rpsD (DICTH_0863): ribosomal protein S4 [K02986]
rpsE (DICTH_0854): ribosomal protein S5 [K02988]
rpsF (DICTH_1249): ribosomal protein S6 [K02990]
rpsG (DICTH_0833): ribosomal protein S7 [K02992]
rpsH (DICTH_0851): ribosomal protein S8 [K02994]
rpsI (DICTH_0871): ribosomal protein S9 [K02996]
rpsJ (DICTH_0836): ribosomal protein S10 [K02946]
rpsK (DICTH_0862): ribosomal protein S11 [K02948]
rpsL (DICTH_0832): ribosomal protein S12 [K02950]
rpsM (DICTH_0861): ribosomal protein S13p/S18e [K02952]
rpsN (DICTH_0850): ribosomal protein S14p/S29e [K02954]
rpsO (DICTH_1017): ribosomal protein S15 [K02956]
rpsP (DICTH_1427): ribosomal protein S16 [K02959]
DICTH_0846: ribosomal protein S17 [K02961]
rpsR (DICTH_1247): ribosomal protein S18 [K02963]
rpsS (DICTH_0841): ribosomal protein S19 [K02965]
rpsT (DICTH_0977): ribosomal protein S20 [K02968]
rpsU (DICTH_1215): ribosomal protein S21 [K02970]
rplA (DICTH_1259): ribosomal protein L1 [K02863]
rplB (DICTH_0840): ribosomal protein L2 [K02886]
rplC (DICTH_0837): ribosomal protein L3 [K02906]
rplD (DICTH_0838): ribosomal protein L4/L1 family [K02926]
DICTH_0849: 50S ribosomal protein L5 [K02931]
DICTH_0852: ribosomal protein L6 [K02933]
rplI_1 (DICTH_0331): ribosomal protein L9 [K02939]
rplI_2 (DICTH_1245): ribosomal protein L9 [K02939]
DICTH_1258: 50S ribosomal protein L10 [K02864]
rplK (DICTH_1260): ribosomal protein L11 [K02867]
rplL (DICTH_1257): ribosomal protein L7/L12 [K02935]
rplM (DICTH_0870): ribosomal protein L13 [K02871]
rplN (DICTH_0847): ribosomal protein L14 [K02874]
rplO (DICTH_0855): ribosomal protein L15 [K02876]
rplP (DICTH_0844): ribosomal protein L16 [K02878]
rplQ (DICTH_0865): ribosomal protein L17 [K02879]
rplR (DICTH_0853): ribosomal protein L18 [K02881]
rplS (DICTH_1423): ribosomal protein L19 [K02884]
rplT (DICTH_1196): ribosomal protein L20 [K02887]
rplU (DICTH_1177): ribosomal protein L21 [K02888]
rplV (DICTH_0842): ribosomal protein L22 [K02890]
rplW (DICTH_0839): ribosomal protein L23 [K02892]
rplX (DICTH_0848): ribosomal protein L24 [K02895]
DICTH_0627: ribosomal protein L25, Ctc-form [K02897]
rpmA (DICTH_1176): ribosomal protein L27 [K02899]
rpmB (DICTH_1398): ribosomal protein L28 [K02902]
rpmC (DICTH_0845): ribosomal protein L29 [K02904]
rpmE (DICTH_0643): ribosomal protein L31 [K02909]
rpmF (DICTH_0791): ribosomal protein L32 [K02911]
rpmG (DICTH_1264): ribosomal protein L33 [K02913]
rpmH (DICTH_1849): ribosomal protein L34 [K02914]
rpmI (DICTH_1197): ribosomal protein L35 [K02916]
rpmJ (DICTH_0860): ribosomal protein L36 [K02919]
